A KEGG organism pathway
Organism: Arcanobacterium haemolyticum (Prokaryotes > Bacteria > Actinomycetota > Arcanobacterium)
The steps and any description are KEGG's general ones. This genome's genes are matched to them by orthology.

## Reaction sequence 1
Step 1: Acetyl-CoA <=> Acetyl phosphate. Acetyl-CoA + Orthophosphate <=> CoA + Acetyl phosphate (R00230, EC 2.3.1.8). Catalysed by phosphate acetyltransferase: Arch_1315.
Step 2: Acetyl phosphate <=> Acetate. ATP + Acetate <=> ADP + Acetyl phosphate (R00315, EC 2.7.2.1). Catalysed by acetate kinase: Arch_1316.

This pathway is Taurine and hypotaurine metabolism - Arcanobacterium haemolyticum.
KEGG pathway ahe00430
Class: Metabolism > Metabolism of other amino acids

## Modules complete in this genome
Phosphate acetyltransferase-acetate kinase pathway, acetyl-CoA => acetate (M00579)
